# Naphthalene degradation - Slackia heliotrinireducens
KEGG pathway shi00626
Organism: Slackia heliotrinireducens (Prokaryotes > Bacteria > Actinomycetota > Slackia)
Projected from a reference pathway through KEGG orthologs, so not all of it need apply to this organism.
Class: Metabolism > Xenobiotics biodegradation and metabolism

## Reactions
  1-Hydroxymethylnaphthalene => 1-Naphthaldehyde. 1-Hydroxymethylnaphthalene + NAD+ <=> 1-Naphthaldehyde + NADH + H+ (R06917, EC 1.1.1.1). Catalysed by alcohol dehydrogenase, propanol-preferring: Shel_00970.
  (2-Naphthyl)methanol => 2-Naphthaldehyde. (2-Naphthyl)methanol + NAD+ <=> 2-Naphthaldehyde + NADH + H+ (R06927, EC 1.1.1.1). Catalysed by alcohol dehydrogenase, propanol-preferring: Shel_00970.
